oxidized GTP and dGTP detoxification

Organism: Arabidopsis thaliana Ler
Source: LerCyc enzyme list, placed on PMN pathways by enzyme name (computationally predicted pathway/genome database)

Reaction steps:
1. GTP + 2 hydroxyl radical => 8-oxo-GTP + H2O (RXN-11409; spontaneous)
2. 8-oxo-GTP + H2O => H+ + 8-oxo-GMP + diphosphate (EC 3.6.1.55; RXN-11397)
   no enzyme is linked to this step in the database
3. dGTP + 2 hydroxyl radical => 8-oxo-dGTP + H2O (RXN-11410; spontaneous)
4. 8-oxo-dGTP + H2O => H+ + 8-oxo-dGMP + diphosphate (EC 3.6.1.55; RXN-11396)
   enzyme: 8-oxo-dGTP diphosphatase, encoded by GENE-AXX17_AT1G62830

Genes (1): GENE-AXX17_AT1G62830

Identifier: PWY-6502
Synonyms: oxidized GTP and dGTP detoxification I; oxidized guanosine triphosphate and deoxyguanosine triphosphate detoxification I; 8-oxo-7,8-dihydro-guanosine-triphosphate and 8-oxo-7,8-dihydro-deoxyguanosine-triphosphate I
Pathway class: Metabolic Clusters; 8-oxo-GTP and 8-oxo-dGTP Detoxification
Evidence in the reference record: experimental

Summary (from the reference record of this pathway):
General background Maintenance of genomic and transcriptomic integrity is a vital goal of all organisms. Cells are often subjected to reactive oxygen species (ROS), such as hydroxyl radical, that can arise from due to oxidative stress, ionizing radiation, and certain aspects of normal cellular metabolism. These ROS can modify nucletide bases and cause problems during DNA replication and RNA transcription. This damage can occur on free nucleotides or in the context of DNA or RNA macromolecules. Organisms have evolved several strategies for trying to combat the damage that can be caused by oxidative stress, including this pathway that is involved in eliminating a source of potentially mutagenic nucleotides before they can be used for DNA replication or mRNA transcription. Oxidation of the free GTP and dGTP can occur spontaneously in cells when a hydroxyl radical attacks the C8 position of the purine base guanine [PMID 16863995]. If the 8-oxo-7,8-dihydro-2'-dGTP is incorporated into DNA, it can mispair with a C or an A and lead to G:C ->T:A or A:T -> C:G transversions respectively, although the A:T to C:G transversion seems to be more common in vivo ([PMID 1309939]). Similarly, an 8-oxo-7,8-dihydro-2'-GTP can be incorrectly incorporated opposite an adenosine residue during RNA transcription [PMID 17804481]. To prevent these errors, a Nudix hydrolase acts to remove a pyrophophate group from the oxidized nucelotides, thus, rendering them incompetent for incorporation into DNA or RNA. It is important to note that there is evidence from humans that 8-oxo-7,8-dihydro-2'-dGMP cannot be re-phosphorylated by the guanylate kinase enzyme [PMID 7819228]. Oxidized (d)GTP appears to be a potentially major source of genetic lesions. Both mutant E.coli and eukaryotes show marked increases in DNA and RNA errors when this pathway is blocked. And the errors caused by the failure of this pathway may be linked to cancer and other DNA-damage related diseases [PMID 1309939, 17804481]. About this pathway The ROS-induced steps shown in this pathway occur spontaneously. The subsequent de-toxification of the damaged free nucleotides is carried out by the members of the Nudix family of hydrolases. MutT from E.coli was the first characterized protein shown to have this protective pyrophosphatase activity [PMID 9311918]. Homologs of this protein have been functionally characterized in species as distantly related as humans [PMID 1332067], the yeast S. cerevisiae [PMID 15475388], and Arabidopsis plants [PMID 15878881, 17804481] suggesting that this is a widely conserved pathway for preventing genomic and transcriptomic errors in the presence of ROS. In humans, 8-oxo-dGMP is further degraded to 8-oxo-deoxyguanosine which can exit through the cell membrane, and end up in the urine where it is used as a diagnostic measurement of oxidative stress [PMID 7819228]. It is unclear what downstream steps are used to remove or recycle 8-oxo-GMP or 8-oxo-dGMP in other organisms.
